Organism: Oryza brachyantha
Source: MapMan bin assignment (PLAZA 5.0)

Protein factor (1):
- LOC102713215 (U1 small nuclear ribonucleoprotein 70 kDa)

Regulator (2):
OB01G16210 OB01G50090

Accessory protein activities (8):
- LOC102699723 (pre-mRNA-processing protein 40A)
- LOC102700865 (U1 snRNP-associated protein usp106-like)
- LOC102701623 (pre-mRNA-processing factor 39)
- LOC102704273 (uncharacterized LOC102704273)
- LOC102707325 (luc7-like protein 3)
- LOC102708785 (putative RNA-binding protein Luc7-like 2)
- OB08G22340
- OB10G20880

MapMan bin: RNA processing > pre-mRNA splicing > U2-type-intron-specific major spliceosome > U1 small nuclear ribonucleoprotein particle (snRNP)
Identifier: 16.2.1.1
Parent bin: RNA processing > pre-mRNA splicing > U2-type-intron-specific major spliceosome
Child terms with annotated genes: RNA processing > pre-mRNA splicing > U2-type-intron-specific major spliceosome > U1 small nuclear ribonucleoprotein particle (snRNP) > protein factor (U1-70K) (1); RNA processing > pre-mRNA splicing > U2-type-intron-specific major spliceosome > U1 small nuclear ribonucleoprotein particle (snRNP) > pre-mRNA splicing regulator (DDX5) (2); RNA processing > pre-mRNA splicing > U2-type-intron-specific major spliceosome > U1 small nuclear ribonucleoprotein particle (snRNP) > accessory protein activities (8)
